# 676755244 targets

Organism: Sisymbrium irio
Source: PlantRegMap
Method: promoter scan with the factor's binding motif, no further support

Genes with the motif in their promoter (430):
676699312, 676777750, 676783350, 676768610, 676728070, 676753288, 676702724, 676707328, 676697266, 676786188, 676765686, 676791674, 676721520, 676778128, 676742486, 676745508, 676779158, 676781412, 676790032, 676698888, 676757298, 676696794, 676737888, 676706528, 676774942,
676727706, 676706970, 676716224, 676736608, 676767834, 676724038, 676713828, 676767860, 676710172, 676715624, 676766646, 676710368, 676721324, 676731930, 676775342, 676793130, 676762238, 676709630, 676792382, 676719112, 676773014, 676697290, 676760946, 676768394, 676730416,
676783342, 676768128, 676772780, 676764476, 676736336, 676696340, 676793400, 676747134, 676777030, 676792300, 676767766, 676725342, 676702654, 676768392, 676724544, 676732450, 676755418, 676782950, 676731206, 676772964, 676722426, 676743942, 676749026, 676741624, 676739198,
676703930, 676767592, 676790850, 676714066, 676714170, 676743726, 676772276, 676718404, 676787148, 676748352, 676752176, 676722174, 676783896, 676705622, 676775772, 676767472, 676776644, 676700992, 676777298, 676763608, 676776818, 676793706, 676785858, 676729830, 676713834,
676744488, 676731550, 676705096, 676790522, 676705002, 676765002, 676707446, 676695420, 676708666, 676751860, 676751530, 676701012, 676763644, 676751874, 676793708, 676708960, 676728938, 676729736, 676787062, 676699404, 676778202, 676712524, 676733718, 676754074, 676723726,
676698892, 676793474, 676777036, 676790734, 676762640, 676773862, 676730754, 676792242, 676722298, 676730092, 676743082, 676720378, 676771106, 676788664, 676749832, 676732874, 676705098, 676742230, 676705950, 676729368, 676735674, 676781842, 676704266, 676699826, 676731018,
676706156, 676759266, 676789280, 676714916, 676776408, 676790788, 676715264, 676757994, 676755396, 676721044, 676722812, 676753960, 676779818, 676742194, 676783216, 676705174, 676702774, 676699272, 676715628, 676763504, 676754314, 676764440, 676762958, 676718654, 676774778,
676740608, 676710342, 676787604, 676704556, 676726314, 676789278, 676752520, 676791642, 676748020, 676708708, 676696406, 676779520, 676729154, 676775352, 676786244, 676780522, 676755442, 676721610, 676751174, 676700184, 676717236, 676756774, 676736938, 676737848, 676727476,
676794684, 676736680, 676695810, 676731028, 676731354, 676784984, 676782052, 676775332, 676730520, 676742342, 676720294, 676785924, 676739190, 676759208, 676772008, 676764344, 676709288, 676788902, 676788900, 676793654, 676783268, 676726436, 676713812, 676767946, 676703762,
676714286, 676776322, 676707286, 676758370, 676705232, 676729218, 676776472, 676715302, 676741950, 676759984, 676741358, 676768770, 676726262, 676764090, 676773918, 676760520, 676793908, 676707548, 676750810, 676748390, 676701854, 676788790, 676723604, 676792466, 676699562,
676736202, 676724464, 676701916, 676704666, 676746848, 676741952, 676773820, 676706972, 676771542, 676720350, 676783048, 676755722, 676736216, 676744296, 676778130, 676767500, 676712518, 676771202, 676782606, 676745558, 676757192, 676704906, 676712858, 676776316, 676785080,
676794244, 676774392, 676715028, 676741512, 676772962, 676785922, 676786452, 676781158, 676776550, 676704250, 676765436, 676778542, 676701516, 676729192, 676728994, 676779028, 676733962, 676788670, 676733964, 676716818, 676725878, 676791954, 676783676, 676779170, 676739044,
676749732, 676751986, 676760524, 676794666, 676721322, 676794642, 676721126, 676772398, 676790084, 676705238, 676767014, 676751454, 676792216, 676707284, 676790262, 676715852, 676711664, 676739252, 676774910, 676705458, 676750430, 676707498, 676748932, 676766254, 676736342,
676748524, 676765028, 676703218, 676749024, 676782888, 676723202, 676765520, 676792870, 676750410, 676730740, 676749466, 676696194, 676724358, 676736206, 676793740, 676754356, 676783588, 676757002, 676762382, 676772006, 676781236, 676698408, 676716702, 676731548, 676766544,
676762196, 676744076, 676749032, 676725170, 676795040, 676780440, 676751188, 676749988, 676779156, 676791892, 676700264, 676777174, 676715626, 676762718, 676731986, 676704496, 676728992, 676712454, 676766962, 676792464, 676758806, 676703776, 676753890, 676747028, 676760826,
676793304, 676709458, 676739408, 676736344, 676698166, 676697782, 676754180, 676769716, 676786650, 676705532, 676701134, 676717718, 676776202, 676721164, 676792258, 676788694, 676726346, 676794776, 676711998, 676779524, 676749902, 676748990, 676736870, 676732278, 676720000,
676770760, 676701864, 676749456, 676735232, 676713842, 676757706, 676749190, 676721500, 676722840, 676708680, 676783712, 676700478, 676777652, 676716656, 676760634, 676702036, 676721106, 676764556, 676741942, 676755808, 676777278, 676753520, 676713026, 676787608, 676767552,
676780850, 676776226, 676705974, 676743010, 676699408
